Lipoprotein biosynthesis (signal peptide cleavage) in Gammaproteobacteria bacterium LSUCC0057

Class: Protein modification. Proteins placed by automatic annotation (unreviewed entries).

Other members. Genes: lspA (E3W66_05010, A0A4Y8UNS0)
